MapMan bin: Photosynthesis > photophosphorylation > chlororespiration > NADH dehydrogenase-like (NDH) complex > lumen subcomplex L
Species: Brassica rapa
Database: MapMan bin assignment (PLAZA 5.0)
Identifier: 1.1.8.1.4
Parent bin: Photosynthesis > photophosphorylation > chlororespiration > NADH dehydrogenase-like (NDH) complex
Child terms with annotated genes: Photosynthesis > photophosphorylation > chlororespiration > NADH dehydrogenase-like (NDH) complex > lumen subcomplex L > component PnsL1 (1); Photosynthesis > photophosphorylation > chlororespiration > NADH dehydrogenase-like (NDH) complex > lumen subcomplex L > component PnsL2/PQL1 (2); Photosynthesis > photophosphorylation > chlororespiration > NADH dehydrogenase-like (NDH) complex > lumen subcomplex L > component PnsL3/PQL2 (2); Photosynthesis > photophosphorylation > chlororespiration > NADH dehydrogenase-like (NDH) complex > lumen subcomplex L > component PnsL5 (1)

Photosynthesis > photophosphorylation > chlororespiration > NADH dehydrogenase-like (NDH) complex > lumen subcomplex L > component PnsL1 (1):
- BraA05t19656Z

Photosynthesis > photophosphorylation > chlororespiration > NADH dehydrogenase-like (NDH) complex > lumen subcomplex L > component PnsL2/PQL1 (2):
- BraA09t41607Z
- BraA06t24199Z

Photosynthesis > photophosphorylation > chlororespiration > NADH dehydrogenase-like (NDH) complex > lumen subcomplex L > component PnsL3/PQL2 (2):
BraA05t23200Z, BraA01t04665Z

Photosynthesis > photophosphorylation > chlororespiration > NADH dehydrogenase-like (NDH) complex > lumen subcomplex L > component PnsL5 (1):
BraA03t09921Z
